TRNA-queuosine biosynthesis in Solirubrobacter pauli

Class: tRNA modification. Proteins placed by automatic annotation (unreviewed entries).

Member: tRNA-guanosine(34) preQ1 transglycosylase (EC 2.4.2.29). Genes: tgt (C8N24_0908, A0A660LEB1)
  7-aminomethyl-7-carbaguanine + guanosine(34) in tRNA = 7-aminomethyl-7-carbaguanosine(34) in tRNA + guanine [RHEA:24104]
